Phosphate and sulfur in Halomonas anticariensis FP35 DSM 16096
Subsystem of EMBL GEMs Halomonas anticariensis FP35 DSM 16096, a genome-scale metabolic model of Halomonas anticariensis FP35 DSM 16096. It holds 3 reactions and 2 genes.
The model file names no subsystems; reactions are grouped by the subsystem or pathway that their identifiers have in BiGG, VMH, KEGG or MetaCyc, so a group may be only a fragment of its pathway.

1. FMN dependent monooxygenase  hexanesulfonate
   O2 + Flavin mononucleotide reduced + Hexanesulfonate → FMN + H+ + H2O + Sulfite + Hexanal  (cytosol)

2. Sulfite reductase  NADPH2, EC 1.8.1.2
   4 H+ + 3 NADPH + Sulfite → 3 H2O + Hydrogen sulfide + 3 NADP+  (cytosol)
   Genes: WP_016415816.1 or WP_016415817.1

3. FMN dependent monooxygenase  taurine
   O2 + Taurine + Flavin mononucleotide reduced → FMN + H+ + H2O + Sulfite + Aminoacetaldehyde  (cytosol)